Carbohydrate metabolism > sucrose metabolism > degradation > fructose kinase
Oryza alta, MapMan bin assignment (PLAZA 5.0)

Identifier: 3.1.4.4
Parent bin: Carbohydrate metabolism > sucrose metabolism > degradation

Genes assigned to this bin (6):
GWHGAZTO086524, GWHGAZTO058734, GWHGAZTO046421, GWHGAZTO006395, GWHGAZTO093341, GWHGAZTO037682
